Organism: Alkalispirillum mobile. Proteins placed by automatic annotation (unreviewed entries).

Sub-pathway: 1-deoxy-D-xylulose 5-phosphate from D-glyceraldehyde 3-phosphate and pyruvate
Step 1 of 1: 1-deoxy-D-xylulose-5-phosphate synthase (EC 2.2.1.7). Genes: dxs (DFR31_0241, A0A498C3T9)
  D-glyceraldehyde 3-phosphate + pyruvate + H(+) = 1-deoxy-D-xylulose 5-phosphate + CO2 [RHEA:12605]

Pathway: 1-deoxy-D-xylulose 5-phosphate biosynthesis (metabolic intermediate biosynthesis) in Alkalispirillum mobile.
